L-valine biosynthesis in Aedoeadaptatus coxii

Class: Amino-acid biosynthesis. Proteins placed by automatic annotation (unreviewed entries).

Sub-pathway: L-valine from pyruvate
Step 1 of 4: acetolactate synthase (EC 2.2.1.6). Genes: HMPREF1863_01335 (A0A134AD20), HMPREF1863_01336 (A0A134AD54)
  2 pyruvate + H(+) = (2S)-2-acetolactate + CO2 [RHEA:25249]
Step 2 of 4: ketol-acid reductoisomerase (NADP(+)) (EC 1.1.1.86); ketol-acid reductoisomerase [NAD(P)(+)] (EC 1.1.1.383). Genes: ilvC (HMPREF1863_01334, A0A134AD18)
  (2R)-2,3-dihydroxy-3-methylbutanoate + NADP(+) = (2S)-2-acetolactate + NADPH + H(+) [RHEA:22068]
  (2R,3R)-2,3-dihydroxy-3-methylpentanoate + NADP(+) = (S)-2-ethyl-2-hydroxy-3-oxobutanoate + NADPH + H(+) [RHEA:13493]
Step 3 of 4: dihydroxy-acid dehydratase (EC 4.2.1.9). Genes: ilvD (HMPREF1863_01333, A0A134AD70)
  (2R)-2,3-dihydroxy-3-methylbutanoate = 3-methyl-2-oxobutanoate + H2O [RHEA:24809]
  (2R,3R)-2,3-dihydroxy-3-methylpentanoate = (S)-3-methyl-2-oxopentanoate + H2O [RHEA:27694]
